# Protein modification > cysteine disulfide formation > chloroplast > thiol-disulfide oxidoreductase (LTO1)

Organism: Schrenkiella parvula
Source: MapMan bin assignment (PLAZA 5.0)

Genes assigned to this bin (1):
- Sp7g33520

Identifier: 18.12.2.1
Parent bin: Protein modification > cysteine disulfide formation > chloroplast
